# Cell cycle organisation > DNA replication > elongation > DNA polymerase delta complex > component POLD2

Organism: Salvia bowleyana
Source: MapMan bin assignment (PLAZA 5.0)

Genes assigned to this bin (1):
- SalBow6G5437

Identifier: 13.2.3.2.2
Parent bin: Cell cycle organisation > DNA replication > elongation > DNA polymerase delta complex
